A KEGG organism pathway
Organism: Vibrio japonicus (Prokaryotes > Bacteria > other Gammaproteobacteria > Vibrio)
Projected from a reference pathway through KEGG orthologs, so not all of it need apply to this organism.

Genes
- NP165_00260: 16S ribosomal RNA [K01977]
- NP165_00455: 16S ribosomal RNA [K01977]
- NP165_00765: 16S ribosomal RNA [K01977]
- NP165_00780: 16S ribosomal RNA [K01977]
- NP165_00805: 16S ribosomal RNA [K01977]
- NP165_02140: 16S ribosomal RNA [K01977]
- NP165_10400: 16S ribosomal RNA [K01977]
- NP165_11750: 16S ribosomal RNA [K01977]
- NP165_11775: 16S ribosomal RNA [K01977]
- NP165_13075: 16S ribosomal RNA [K01977]
- NP165_13105: 16S ribosomal RNA [K01977]
- NP165_00280: 23S ribosomal RNA [K01980]
- NP165_00460: 23S ribosomal RNA [K01980]
- NP165_00770: 23S ribosomal RNA [K01980]
- NP165_00795: 23S ribosomal RNA [K01980]
- NP165_00830: 23S ribosomal RNA [K01980]
- NP165_02150: 23S ribosomal RNA [K01980]
- NP165_10385: 23S ribosomal RNA [K01980]
- NP165_11735: 23S ribosomal RNA [K01980]
- NP165_11760: 23S ribosomal RNA [K01980]
- NP165_13060: 23S ribosomal RNA [K01980]
- NP165_13085: 23S ribosomal RNA [K01980]
- rrf (NP165_00285): 5S ribosomal RNA [K01985]
- rrf (NP165_00465): 5S ribosomal RNA [K01985]
- rrf (NP165_00775): 5S ribosomal RNA [K01985]
- rrf (NP165_00800): 5S ribosomal RNA [K01985]
- rrf (NP165_00835): 5S ribosomal RNA [K01985]
- rrf (NP165_02155): 5S ribosomal RNA [K01985]
- rrf (NP165_02165): 5S ribosomal RNA [K01985]
- rrf (NP165_10380): 5S ribosomal RNA [K01985]
- rrf (NP165_11730): 5S ribosomal RNA [K01985]
- rrf (NP165_11755): 5S ribosomal RNA [K01985]
- rrf (NP165_13055): 5S ribosomal RNA [K01985]
- rrf (NP165_13080): 5S ribosomal RNA [K01985]
- rpsA (NP165_04395): 30S ribosomal protein S1 [K02945]
- rpsB (NP165_03215): 30S ribosomal protein S2 [K02967]
- rpsC (NP165_11980): 30S ribosomal protein S3 [K02982]
- rpsD (NP165_11890): 30S ribosomal protein S4 [K02986]
- rpsE (NP165_11925): 30S ribosomal protein S5 [K02988]
- rpsF (NP165_01530): 30S ribosomal protein S6 [K02990]
- rpsG (NP165_01505): 30S ribosomal protein S7 [K02992]
- rpsH (NP165_11940): 30S ribosomal protein S8 [K02994]
- rpsI (NP165_02735): 30S ribosomal protein S9 [K02996]
- rpsJ (NP165_12015): 30S ribosomal protein S10 [K02946]
- rpsK (NP165_11895): 30S ribosomal protein S11 [K02948]
- rpsL (NP165_01500): 30S ribosomal protein S12 [K02950]
- rpsM (NP165_11900): 30S ribosomal protein S13 [K02952]
- rpsN (NP165_11945): 30S ribosomal protein S14 [K02954]
- rpsO (NP165_02550): 30S ribosomal protein S15 [K02956]
- rpsP (NP165_11030): 30S ribosomal protein S16 [K02959]
- rpsQ (NP165_11965): 30S ribosomal protein S17 [K02961]
- rpsR (NP165_01540): 30S ribosomal protein S18 [K02963]
- rpsS (NP165_11990): 30S ribosomal protein S19 [K02965]
- rpsT (NP165_10540): 30S ribosomal protein S20 [K02968]
- rpsU (NP165_11120): 30S ribosomal protein S21 [K02970]
- rplA (NP165_01250): 50S ribosomal protein L1 [K02863]
- rplB (NP165_11995): 50S ribosomal protein L2 [K02886]
- rplC (NP165_12010): 50S ribosomal protein L3 [K02906]
- rplD (NP165_12005): 50S ribosomal protein L4 [K02926]
- rplE (NP165_11950): 50S ribosomal protein L5 [K02931]
- rplF (NP165_11935): 50S ribosomal protein L6 [K02933]
- rplI (NP165_01545): 50S ribosomal protein L9 [K02939]
- rplJ (NP165_01255): 50S ribosomal protein L10 [K02864]
- rplK (NP165_01245): 50S ribosomal protein L11 [K02867]
- rplL (NP165_01260): 50S ribosomal protein L7/L12 [K02935]
- rplM (NP165_02730): 50S ribosomal protein L13 [K02871]
- rplN (NP165_11960): 50S ribosomal protein L14 [K02874]
- rplO (NP165_11915): 50S ribosomal protein L15 [K02876]
- rplP (NP165_11975): 50S ribosomal protein L16 [K02878]
- rplQ (NP165_11880): 50S ribosomal protein L17 [K02879]
- rplR (NP165_11930): 50S ribosomal protein L18 [K02881]
- rplS (NP165_11015): 50S ribosomal protein L19 [K02884]
- rplT (NP165_17720): 50S ribosomal protein L20 [K02887]
- rplU (NP165_11320): 50S ribosomal protein L21 [K02888]
- rplV (NP165_11985): 50S ribosomal protein L22 [K02890]
- rplW (NP165_12000): 50S ribosomal protein L23 [K02892]
- rplX (NP165_11955): 50S ribosomal protein L24 [K02895]
- rplY (NP165_05875): 50S ribosomal protein L25 [K02897]
- rpmA (NP165_11315): 50S ribosomal protein L27 [K02899]
- rpmB (NP165_12525): 50S ribosomal protein L28 [K02902]
- rpmC (NP165_11970): 50S ribosomal protein L29 [K02904]
- rpmD (NP165_11920): 50S ribosomal protein L30 [K02907]
- rpmE (NP165_00920): 50S ribosomal protein L31 [K02909]
- NP165_09490: type B 50S ribosomal protein L31 [K02909]
- rpmF (NP165_04595): 50S ribosomal protein L32 [K02911]
- rpmG (NP165_12520): 50S ribosomal protein L33 [K02913]
- rpmH (NP165_13250): 50S ribosomal protein L34 [K02914]
- rpmI (NP165_17715): 50S ribosomal protein L35 [K02916]
- ykgO (NP165_09485): type B 50S ribosomal protein L36 [K02919]
- rpmJ (NP165_11905): 50S ribosomal protein L36 [K02919]

This pathway is Ribosome - Vibrio japonicus.
KEGG pathway vjp03010
Class: Genetic Information Processing > Translation
